L-cysteine biosynthesis in Cereibacter ovatus

Class: Amino-acid biosynthesis. Proteins placed by automatic annotation (unreviewed entries).

Sub-pathway: L-cysteine from L-serine
Step 1 of 2: serine O-acetyltransferase (EC 2.3.1.30). Genes: SAMN05878503_10326 (A0A285CNE9)
  L-serine + acetyl-CoA = O-acetyl-L-serine + CoA [RHEA:24560]
